Glutathione biosynthesis in Devosia elaeis

Class: Sulfur metabolism. Proteins placed by automatic annotation (unreviewed entries).

Sub-pathway: glutathione from L-cysteine and L-glutamate
Step 2 of 2: glutathione synthase (EC 6.3.2.3). Genes: gshB (A3840_12410, A0A178HUP9)
  gamma-L-glutamyl-L-cysteine + glycine + ATP = glutathione + ADP + phosphate + H(+) [RHEA:13557]
